Solute transport > channels > calcium-permeable channel (OSCA)
Saccharum spontaneum, MapMan bin assignment (PLAZA 5.0)

Identifier: 24.3.7
Parent bin: Solute transport > channels

Genes assigned to this bin (26):
- Sspon.01G0002160-1P
- Sspon.01G0002160-3C
- Sspon.01G0002160-4D
- Sspon.01G0025260-1A
- Sspon.01G0025260-2B
- Sspon.01G0027700-1A
- Sspon.01G0041550-1B
- Sspon.01G0041550-2C
- Sspon.01G0041550-3D
- Sspon.01G0056280-1C
- Sspon.01G0056280-2D
- Sspon.02G0024200-1A
- Sspon.02G0024200-2B
- Sspon.02G0024200-3C
- Sspon.02G0024200-4D
- Sspon.02G0029850-1A
- Sspon.02G0029850-2C
- Sspon.02G0029850-3D
- Sspon.02G0029870-1A
- Sspon.02G0029870-2B
- Sspon.02G0045810-1B
- Sspon.02G0045810-2D
- Sspon.03G0037870-1C
- Sspon.06G0009960-1A
- Sspon.06G0009960-2C
- Sspon.07G0023550-1B
